# External stimuli response > pathogen > pattern-triggered immunity (PTI) network > fungal elicitor response > protein kinase (PBL27/RLCK185)

Organism: Punica granatum
Source: MapMan bin assignment (PLAZA 5.0)

Genes assigned to this bin (5):
PGR004G1434, PGR004G1827, PGR044G2427, PGR102G2195, PGR119G0895

Identifier: 26.9.1.2.3
Parent bin: External stimuli response > pathogen > pattern-triggered immunity (PTI) network > fungal elicitor response
